Glutathione metabolism in Nitrincola tibetensis

Class: Sulfur metabolism. Proteins placed by automatic annotation (unreviewed entries).

Member: glutathione gamma-glutamate hydrolase (EC 3.4.19.13); gamma-glutamyltransferase (EC 2.3.2.2). Genes: ggt (DN062_03290, A0A364NQY2)
  an S-substituted glutathione + H2O = an S-substituted L-cysteinylglycine + L-glutamate [RHEA:59468]
  an N-terminal (5-L-glutamyl)-[peptide] + an alpha-amino acid = 5-L-glutamyl amino acid + an N-terminal L-alpha-aminoacyl-[peptide] [RHEA:23904]
  glutathione + H2O = L-cysteinylglycine + L-glutamate [RHEA:28807]
